A KEGG organism pathway
Organism: Paragemmobacter aquarius (Prokaryotes > Bacteria > Alphaproteobacteria > Paragemmobacter)
Genes are placed on KEGG's reference pathway by orthology. The organism may not use every step.

[Interactions and regulation (reference wiring, genes placed by orthology)]
  HYN69_01780 [MMAB] activates Cob(II)alamin by binding.
  Cobamide coenzyme activates HYN69_05100 [MUT].
  Cobamide coenzyme binds HYN69_12665 [MMAA].
  HYN69_12665 [MMAA] binds HYN69_05100 [MUT].

[Genes]
  HYN69_01780: cob(I)yrinic acid a,c-diamide adenosyltransferase [K00798; EC 2.5.1.17]
  HYN69_12665: methylmalonyl Co-A mutase-associated GTPase MeaB [K07588; EC 3.6.5.-]
  HYN69_05100: methylmalonyl-CoA mutase [K01847; EC 5.4.99.2]
  HYN69_08750: methyltetrahydrofolate--corrinoid methyltransferase [K00548; EC 2.1.1.13]
  HYN69_04535: methionine synthase I [K00548; EC 2.1.1.13]

The pathway described above: Cobalamin transport and metabolism - Paragemmobacter aquarius
KEGG pathway geh04980
Class: Organismal Systems > Digestive system
